# Carbon fixation in photosynthetic organisms - Pandoraea pulmonicola
KEGG pathway ppul00710
Organism: Pandoraea pulmonicola (Prokaryotes > Bacteria > Betaproteobacteria > Pandoraea)
Derived from the reference map by orthology, which does not show that the pathway is active here.
Class: Metabolism > Energy metabolism

## CAM (Crassulacean acid metabolism), dark (module M00168, complete in this genome)
Step 1: Phosphoenolpyruvate + CO2 => Oxaloacetate. Orthophosphate + Oxaloacetate <=> H2O + Phosphoenolpyruvate + CO2 (R00345, EC 4.1.1.31). Catalysed by phosphoenolpyruvate carboxylase: RO07_15370.
Step 2: Oxaloacetate => (S)-Malate. (S)-Malate + NAD+ <=> Oxaloacetate + NADH + H+ (R00342, EC 1.1.1.37). Catalysed by malate dehydrogenase: RO07_18175.

## Reductive pentose phosphate cycle (Calvin cycle) (module M00165, partly present)
Step 1: CO2 + D-Ribulose 1,5-bisphosphate => 3-Phospho-D-glycerate. Reaction R00024. No gene is listed for this step.
Step 2: 3-Phospho-D-glycerate => 3-Phospho-D-glyceroyl phosphate. ATP + 3-Phospho-D-glycerate <=> ADP + 3-Phospho-D-glyceroyl phosphate (R01512, EC 2.7.2.3). Catalysed by phosphoglycerate kinase: RO07_01840.
Step 3: 3-Phospho-D-glyceroyl phosphate => D-Glyceraldehyde 3-phosphate. D-Glyceraldehyde 3-phosphate + Orthophosphate + NAD+ <=> 3-Phospho-D-glyceroyl phosphate + NADH + H+ (R01061, EC 1.2.1.12). Catalysed by glyceraldehyde 3-phosphate dehydrogenase (phosphorylating): RO07_05255.
Step 4: D-Glyceraldehyde 3-phosphate <=> Glycerone phosphate (R01015, EC 5.3.1.1). Catalysed by triosephosphate isomerase (TIM): RO07_17960.
Step 5: D-Glyceraldehyde 3-phosphate + Glycerone phosphate => D-Fructose 1,6-bisphosphate. D-Fructose 1,6-bisphosphate <=> Glycerone phosphate + D-Glyceraldehyde 3-phosphate (R01068, EC 4.1.2.13). Catalysed by fructose-bisphosphate aldolase, class II: RO07_01830.
Step 6: D-Fructose 1,6-bisphosphate => D-Fructose 6-phosphate. D-Fructose 1,6-bisphosphate + H2O <=> D-Fructose 6-phosphate + Orthophosphate (R00762, EC 3.1.3.11). Catalysed by fructose-1,6-bisphosphatase I: RO07_00670.
Step 7: D-Fructose 6-phosphate + D-Glyceraldehyde 3-phosphate <=> D-Erythrose 4-phosphate + D-Xylulose 5-phosphate (R01067, EC 2.2.1.1). Catalysed by transketolase: RO07_05260.
Step 8: D-Erythrose 4-phosphate + Glycerone phosphate => Sedoheptulose 1,7-bisphosphate. Sedoheptulose 1,7-bisphosphate <=> Glycerone phosphate + D-Erythrose 4-phosphate (R01829, EC 4.1.2.13). Catalysed by fructose-bisphosphate aldolase, class II: RO07_01830.
Step 9: From the product of step 7: D-Erythrose 4-phosphate + D-Fructose 6-phosphate => Sedoheptulose 7-phosphate + D-Glyceraldehyde 3-phosphate. Sedoheptulose 7-phosphate + D-Glyceraldehyde 3-phosphate <=> D-Erythrose 4-phosphate + D-Fructose 6-phosphate (R08575, EC 2.2.1.2). Catalysed by transaldolase: RO07_19280.
Step 10: From the product of step 8: Sedoheptulose 1,7-bisphosphate => Sedoheptulose 7-phosphate. Reaction R01845. No gene is listed for this step.
Step 11: Sedoheptulose 7-phosphate + D-Glyceraldehyde 3-phosphate <=> D-Ribose 5-phosphate + D-Xylulose 5-phosphate (R01641, EC 2.2.1.1). Catalysed by transketolase: RO07_05260.
Step 12: D-Ribose 5-phosphate <=> D-Ribulose 5-phosphate (R01056, EC 5.3.1.6). Catalysed by ribose 5-phosphate isomerase A: RO07_19285.
Step 13: From the product of step 11: D-Xylulose 5-phosphate => D-Ribulose 5-phosphate. D-Ribulose 5-phosphate <=> D-Xylulose 5-phosphate (R01529, EC 5.1.3.1). Catalysed by ribulose-phosphate 3-epimerase: RO07_05765.
Step 14: D-Ribulose 5-phosphate => D-Ribulose 1,5-bisphosphate. Reaction R01523. No gene is listed for this step.

## Further reactions
* (S)-Malate <=> Pyruvate + CO2. (S)-Malate + NADP+ <=> Pyruvate + CO2 + NADPH + H+ (R00216, EC 1.1.1.40). Catalysed by malate dehydrogenase (oxaloacetate-decarboxylating)(NADP+): RO07_07210, RO07_02930, RO07_05295.

## Modules complete in this genome
* CAM (Crassulacean acid metabolism), dark (M00168)
